A KEGG organism pathway
Organism: Rhodamnia argentea (silver malletwood) (Eukaryotes > Plants > Eudicots > Myrtle family)
Genes are placed on KEGG's reference pathway by orthology. The organism may not use every step.

Reactions
* Vindoline + Catharanthine <=> 3',4'-Anhydrovinblastine (R05858). Catalysed by peroxidase PRX1: 115750733.
* L-Tryptophan => Tryptamine. L-Tryptophan <=> Tryptamine + CO2 (R00685, EC 4.1.1.105, 4.1.1.28). Catalysed by aromatic-L-amino-acid/L-tryptophan decarboxylase: 115726347, 115729722, 115752335, 115752454, 115752456, 115756702.

Name of this pathway: Indole alkaloid biosynthesis - Rhodamnia argentea (silver malletwood)
KEGG pathway rarg00901
Class: Metabolism > Biosynthesis of other secondary metabolites
